AMP biosynthesis via salvage pathway in Lysobacter capsici AZ78

Class: Purine metabolism. Proteins placed by automatic annotation (unreviewed entries).

Sub-pathway: AMP from ADP
Step 1 of 1: adenylate kinase (EC 2.7.4.3). Genes: adk (AZ78_2115, A0A120AGH2)
  AMP + ATP = 2 ADP [RHEA:12973]
